Organism: Carpinus fangiana
Source: MapMan bin assignment (PLAZA 5.0)

Genes assigned to this bin (1):
- Cfa002698

MapMan bin: Protein biosynthesis > mRNA quality control > Exon Junction complex (EJC) > peripheral components > component RNPS1
Identifier: 17.3.1.2.1
Parent bin: Protein biosynthesis > mRNA quality control > Exon Junction complex (EJC) > peripheral components
